Pathway: Riboflavin metabolism - Loxodonta africana (African savanna elephant)
KEGG pathway lav00740
Organism: Loxodonta africana (African savanna elephant) (Eukaryotes > Animals > Mammals > Proboscidea)
Derived from the reference map by orthology, which does not show that the pathway is active here.
Class: Metabolism > Metabolism of cofactors and vitamins

Reactions:
  Riboflavin => FMN. ATP + Riboflavin <=> ADP + FMN (R00549, EC 2.7.1.26). Catalysed by riboflavin kinase: RFK (100658381).
  FMN => FAD. ATP + FMN <=> Diphosphate + FAD (R00161, EC 2.7.7.2). Catalysed by FAD synthetase: FLAD1 (100654332).
  FMN => Riboflavin. FMN + H2O <=> Riboflavin + Orthophosphate (R00548, EC 3.1.3.2). Catalysed by tartrate-resistant acid phosphatase type 5: ACP5 (100657934); low molecular weight phosphotyrosine protein phosphatase: ACP1 (100658212); lysosomal acid phosphatase: ACP2 (100674440).
  Riboflavin => Reduced riboflavin. Reduced riboflavin + NADP+ <=> Riboflavin + NADPH + H+ (R05707, EC 1.5.1.30). Catalysed by biliverdin reductase / flavin reductase: BLVRB (100665167).
  FAD => FMN. FAD + H2O <=> AMP + FMN (R00160, EC 3.6.1.9). Catalysed by ectonucleotide pyrophosphatase/phosphodiesterase family member 1/3: ENPP1 (100671424), ENPP3 (100675424).
  FAD => FADH2. FAD + NADPH + H+ <=> FADH2 + NADP+ (R09520, EC 1.5.1.30). Catalysed by biliverdin reductase / flavin reductase: BLVRB.
